Haecon_GEMv03_fromWorm (haecon-GEM): Pool reactions (part 2 of 2)
Organism: Haemonchus contortus
46 reactions and 3 genes.

32. MAR00558
   0.0005 1-acylglycerol-3P-10,13,16,19-doco + 0.0005 1-acylglycerol-3P-10,13,16-docosa + 0.0005 1-acylglycerol-3P-10-heptade + 0.0005 1-acylglycerol-3P-11,14,17-eico + 0.0005 1-acylglycerol-3P-11,14-eicosa + 0.0005 1-acylglycerol-3P-11-docose + 0.0005 1-acylglycerol-3P-11-eico + 0.0005 1-acylglycerol-3P-12,15,18,21-tetra + 0.0005 1-acylglycerol-3P-13,16,19-doco + 0.0005 1-acylglycerol-3P-13,16-docosa + 0.0005 1-acylglycerol-3P-13-docose + 0.0005 1-acylglycerol-3P-13-eicose + 0.0005 1-acylglycerol-3P-13-octade + 0.0005 1-acylglycerol-3P-15-tetra + 0.0931 1-acylglycerol-3P-4,7,10,13,16,19-doco + 0.0055 1-acylglycerol-3P-4,7,10,13,16-docosa + 0.0286 1-acylglycerol-3P-5,8,11,14,17-eico + 0.0005 1-acylglycerol-3P-5,8,11-eico + 0.0005 1-acylglycerol-3P-5-tetrade + 0.0005 1-acylglycerol-3P-6,9,12,15,18,21-tetra + 0.0005 1-acylglycerol-3P-6,9,12,15,18-tetraco + 0.0025 1-acylglycerol-3P-6,9,12,15-octa + 0.0005 1-acylglycerol-3P-6,9-octa + 0.0329 1-acylglycerol-3P-7,10,13,16,19-docosa + 0.0043 1-acylglycerol-3P-7,10,13,16-docosa + 0.0058 1-acylglycerol-3P-7-hexade + 0.0005 1-acylglycerol-3P-7-octade + 0.0005 1-acylglycerol-3P-7-tetrade + 0.0174 1-acylglycerol-3P-8,11,14,17-eico + 0.0005 1-acylglycerol-3P-8,11-eico + 0.0005 1-acylglycerol-3P-9,12,15,18,21-tetra + 0.0005 1-acylglycerol-3P-9,12,15,18-tetraco + 0.0005 1-acylglycerol-3P-9-eicose + 0.0005 1-acylglycerol-3P-9-heptade + 0.0005 1-acylglycerol-3P-9-octade + 0.0005 1-acylglycerol-3P-9-tetrade + 0.2005 1-acylglycerol-3P-arach + 0.0131 1-acylglycerol-3P-cis-vac + 0.0089 1-acylglycerol-3P-dihomo-gamma + 0.0005 1-acylglycerol-3P-docosa + 0.0005 1-acylglycerol-3P-eico + 0.0011 1-acylglycerol-3P-gamma-lin + 0.0005 1-acylglycerol-3P-heneico + 0.0005 1-acylglycerol-3P-heptade + 0.0005 1-acylglycerol-3P-hexacosa + 0.0005 1-acylglycerol-3P-hexecose + 0.0005 1-acylglycerol-3P-laur + 0.0177 1-acylglycerol-3P-lin + 0.0035 1-acylglycerol-3P-linolen + 0.0055 1-acylglycerol-3P-myrist + 0.0005 1-acylglycerol-3P-nanode + 0.0323 1-acylglycerol-3P-ol + 0.0337 1-acylglycerol-3P-palm + 0.0005 1-acylglycerol-3P-palmn + 0.0005 1-acylglycerol-3P-pentade + 0.4731 1-acylglycerol-3P-stea + 0.0005 1-acylglycerol-3P-tetraco + 0.0005 1-acylglycerol-3P-trico + 0.0005 1-acylglycerol-3P-tridec → 1-acylglycerol-3P-LD-PS pool (liver tissue)  (cytosol)
   Evidence: PMID 16137926

33. MAR00559
   0.0005 1-acylglycerol-3P-10,13,16,19-doco + 0.0005 1-acylglycerol-3P-10,13,16-docosa + 0.0005 1-acylglycerol-3P-10-heptade + 0.0005 1-acylglycerol-3P-11,14,17-eico + 0.0005 1-acylglycerol-3P-11,14-eicosa + 0.0005 1-acylglycerol-3P-11-docose + 0.0005 1-acylglycerol-3P-11-eico + 0.0005 1-acylglycerol-3P-12,15,18,21-tetra + 0.0005 1-acylglycerol-3P-13,16,19-doco + 0.0005 1-acylglycerol-3P-13,16-docosa + 0.0005 1-acylglycerol-3P-13-docose + 0.0005 1-acylglycerol-3P-13-eicose + 0.0005 1-acylglycerol-3P-13-octade + 0.0005 1-acylglycerol-3P-15-tetra + 0.0269 1-acylglycerol-3P-4,7,10,13,16,19-doco + 0.0124 1-acylglycerol-3P-4,7,10,13,16-docosa + 0.0043 1-acylglycerol-3P-5,8,11,14,17-eico + 0.0005 1-acylglycerol-3P-5,8,11-eico + 0.0005 1-acylglycerol-3P-5-tetrade + 0.0005 1-acylglycerol-3P-6,9,12,15,18,21-tetra + 0.0005 1-acylglycerol-3P-6,9,12,15,18-tetraco + 0.0027 1-acylglycerol-3P-6,9,12,15-octa + 0.0005 1-acylglycerol-3P-6,9-octa + 0.0101 1-acylglycerol-3P-7,10,13,16,19-docosa + 0.0031 1-acylglycerol-3P-7,10,13,16-docosa + 0.0053 1-acylglycerol-3P-7-hexade + 0.0005 1-acylglycerol-3P-7-octade + 0.0005 1-acylglycerol-3P-7-tetrade + 0.0179 1-acylglycerol-3P-8,11,14,17-eico + 0.0005 1-acylglycerol-3P-8,11-eico + 0.0005 1-acylglycerol-3P-9,12,15,18,21-tetra + 0.0005 1-acylglycerol-3P-9,12,15,18-tetraco + 0.0005 1-acylglycerol-3P-9-eicose + 0.0005 1-acylglycerol-3P-9-heptade + 0.0005 1-acylglycerol-3P-9-octade + 0.0005 1-acylglycerol-3P-9-tetrade + 0.2118 1-acylglycerol-3P-arach + 0.0266 1-acylglycerol-3P-cis-vac + 0.0228 1-acylglycerol-3P-dihomo-gamma + 0.0005 1-acylglycerol-3P-docosa + 0.0005 1-acylglycerol-3P-eico + 0.0012 1-acylglycerol-3P-gamma-lin + 0.0005 1-acylglycerol-3P-heneico + 0.0005 1-acylglycerol-3P-heptade + 0.0005 1-acylglycerol-3P-hexacosa + 0.0005 1-acylglycerol-3P-hexecose + 0.0005 1-acylglycerol-3P-laur + 0.0678 1-acylglycerol-3P-lin + 0.0019 1-acylglycerol-3P-linolen + 0.0056 1-acylglycerol-3P-myrist + 0.0005 1-acylglycerol-3P-nanode + 0.136 1-acylglycerol-3P-ol + 0.0678 1-acylglycerol-3P-palm + 0.0005 1-acylglycerol-3P-palmn + 0.0005 1-acylglycerol-3P-pentade + 0.3553 1-acylglycerol-3P-stea + 0.0005 1-acylglycerol-3P-tetraco + 0.0005 1-acylglycerol-3P-trico + 0.0005 1-acylglycerol-3P-tridec → 1-acylglycerol-3P-LD-PI pool (liver tissue)  (cytosol)
   Evidence: PMID 16137927

34. MAR00560
   0.002 1-acylglycerol-3P-10,13,16,19-doco + 0.002 1-acylglycerol-3P-10,13,16-docosa + 0.002 1-acylglycerol-3P-10-heptade + 0.002 1-acylglycerol-3P-11,14,17-eico + 0.002 1-acylglycerol-3P-11,14-eicosa + 0.002 1-acylglycerol-3P-11-docose + 0.002 1-acylglycerol-3P-11-eico + 0.002 1-acylglycerol-3P-12,15,18,21-tetra + 0.002 1-acylglycerol-3P-13,16,19-doco + 0.002 1-acylglycerol-3P-13,16-docosa + 0.002 1-acylglycerol-3P-13-docose + 0.002 1-acylglycerol-3P-13-eicose + 0.002 1-acylglycerol-3P-13-octade + 0.002 1-acylglycerol-3P-15-tetra + 0.003 1-acylglycerol-3P-4,7,10,13,16,19-doco + 0.002 1-acylglycerol-3P-4,7,10,13,16-docosa + 0.0068 1-acylglycerol-3P-5,8,11,14,17-eico + 0.002 1-acylglycerol-3P-5,8,11-eico + 0.002 1-acylglycerol-3P-5-tetrade + 0.002 1-acylglycerol-3P-6,9,12,15,18,21-tetra + 0.002 1-acylglycerol-3P-6,9,12,15,18-tetraco + 0.002 1-acylglycerol-3P-6,9,12,15-octa + 0.002 1-acylglycerol-3P-6,9-octa + 0.002 1-acylglycerol-3P-7,10,13,16,19-docosa + 0.002 1-acylglycerol-3P-7,10,13,16-docosa + 0.0358 1-acylglycerol-3P-7-hexade + 0.002 1-acylglycerol-3P-7-octade + 0.002 1-acylglycerol-3P-7-tetrade + 0.002 1-acylglycerol-3P-8,11,14,17-eico + 0.002 1-acylglycerol-3P-8,11-eico + 0.002 1-acylglycerol-3P-9,12,15,18,21-tetra + 0.002 1-acylglycerol-3P-9,12,15,18-tetraco + 0.002 1-acylglycerol-3P-9-eicose + 0.002 1-acylglycerol-3P-9-heptade + 0.002 1-acylglycerol-3P-9-octade + 0.002 1-acylglycerol-3P-9-tetrade + 0.0136 1-acylglycerol-3P-arach + 0.0453 1-acylglycerol-3P-cis-vac + 0.002 1-acylglycerol-3P-dihomo-gamma + 0.002 1-acylglycerol-3P-docosa + 0.002 1-acylglycerol-3P-eico + 0.002 1-acylglycerol-3P-gamma-lin + 0.002 1-acylglycerol-3P-heneico + 0.002 1-acylglycerol-3P-heptade + 0.002 1-acylglycerol-3P-hexacosa + 0.002 1-acylglycerol-3P-hexecose + 0.002 1-acylglycerol-3P-laur + 0.025 1-acylglycerol-3P-lin + 0.0075 1-acylglycerol-3P-linolen + 0.011 1-acylglycerol-3P-myrist + 0.002 1-acylglycerol-3P-nanode + 0.061 1-acylglycerol-3P-ol + 0.557 1-acylglycerol-3P-palm + 0.002 1-acylglycerol-3P-palmn + 0.002 1-acylglycerol-3P-pentade + 0.138 1-acylglycerol-3P-stea + 0.002 1-acylglycerol-3P-tetraco + 0.002 1-acylglycerol-3P-trico + 0.002 1-acylglycerol-3P-tridec → 1-acylglycerol-3P-LD-SM pool (liver tissue)  (cytosol)
   Evidence: PMID 16137928

35. MAR00561
   0.0001 1-acylglycerol-3P-10,13,16,19-doco + 0.0001 1-acylglycerol-3P-10,13,16-docosa + 0.0001 1-acylglycerol-3P-10-heptade + 0.0001 1-acylglycerol-3P-11,14,17-eico + 0.0001 1-acylglycerol-3P-11,14-eicosa + 0.0001 1-acylglycerol-3P-11-docose + 0.0001 1-acylglycerol-3P-11-eico + 0.0001 1-acylglycerol-3P-12,15,18,21-tetra + 0.0001 1-acylglycerol-3P-13,16,19-doco + 0.0001 1-acylglycerol-3P-13,16-docosa + 0.0001 1-acylglycerol-3P-13-docose + 0.0001 1-acylglycerol-3P-13-eicose + 0.0001 1-acylglycerol-3P-13-octade + 0.0001 1-acylglycerol-3P-15-tetra + 0.0081 1-acylglycerol-3P-4,7,10,13,16,19-doco + 0.0016 1-acylglycerol-3P-4,7,10,13,16-docosa + 0.0003 1-acylglycerol-3P-5,8,11,14,17-eico + 0.0001 1-acylglycerol-3P-5,8,11-eico + 0.0001 1-acylglycerol-3P-5-tetrade + 0.0001 1-acylglycerol-3P-6,9,12,15,18,21-tetra + 0.0001 1-acylglycerol-3P-6,9,12,15,18-tetraco + 0.0025 1-acylglycerol-3P-6,9,12,15-octa + 0.0001 1-acylglycerol-3P-6,9-octa + 0.0018 1-acylglycerol-3P-7,10,13,16,19-docosa + 0.0032 1-acylglycerol-3P-7,10,13,16-docosa + 0.0229 1-acylglycerol-3P-7-hexade + 0.0001 1-acylglycerol-3P-7-octade + 0.0001 1-acylglycerol-3P-7-tetrade + 0.0001 1-acylglycerol-3P-8,11,14,17-eico + 0.0001 1-acylglycerol-3P-8,11-eico + 0.0001 1-acylglycerol-3P-9,12,15,18,21-tetra + 0.0001 1-acylglycerol-3P-9,12,15,18-tetraco + 0.0001 1-acylglycerol-3P-9-eicose + 0.0001 1-acylglycerol-3P-9-heptade + 0.0001 1-acylglycerol-3P-9-octade + 0.0001 1-acylglycerol-3P-9-tetrade + 0.0521 1-acylglycerol-3P-arach + 0.0217 1-acylglycerol-3P-cis-vac + 0.0023 1-acylglycerol-3P-dihomo-gamma + 0.0001 1-acylglycerol-3P-docosa + 0.0001 1-acylglycerol-3P-eico + 0.003 1-acylglycerol-3P-gamma-lin + 0.0001 1-acylglycerol-3P-heneico + 0.0001 1-acylglycerol-3P-heptade + 0.0001 1-acylglycerol-3P-hexacosa + 0.0001 1-acylglycerol-3P-hexecose + 0.0001 1-acylglycerol-3P-laur + 0.281 1-acylglycerol-3P-lin + 0.0119 1-acylglycerol-3P-linolen + 0.0024 1-acylglycerol-3P-myrist + 0.0001 1-acylglycerol-3P-nanode + 0.4226 1-acylglycerol-3P-ol + 0.12 1-acylglycerol-3P-palm + 0.0001 1-acylglycerol-3P-palmn + 0.0001 1-acylglycerol-3P-pentade + 0.0384 1-acylglycerol-3P-stea + 0.0001 1-acylglycerol-3P-tetraco + 0.0001 1-acylglycerol-3P-trico + 0.0001 1-acylglycerol-3P-tridec → 1-acylglycerol-3P-bile-PC pool  (cytosol)
   Evidence: PMID 3111757

36. acyl-CoA pool formation and breakdown (MAR10036)
   acyl-CoA pool ⇌ 0.0004 (10Z)-heptadecenoyl-CoA + 0.0004 (11Z)-docosenoyl-CoA + 0.0004 (11Z)-eicosenoyl-CoA + 0.0004 (11Z,14Z)-eicosadienoyl-CoA + 0.0004 (11Z,14Z,17Z)-eicosatrienoyl-CoA + 0.0004 (13Z)-docosenoyl-CoA + 0.0004 (13Z)-eicosenoyl-CoA + 0.0004 (13Z)-octadecenoyl-CoA + 0.0004 (13Z,16Z)-docosadienoyl-CoA + 0.0004 (15Z)-tetracosenoyl-CoA + 0.0038 (4Z,7Z,10Z,13Z,16Z)-docosapentaenoyl-CoA + 0.0278 (4Z,7Z,10Z,13Z,16Z,19Z)-docosahexaenoyl-CoA + 0.0004 (5Z,8Z,11Z)-eicosatrienoyl-CoA + 0.0116 (5Z,8Z,11Z,14Z,17Z)-eicosapentaenoyl-CoA + 0.0004 (6Z,9Z)-octadecadienoyl-CoA + 0.0025 (6Z,9Z,12Z,15Z)-octadecatetraenoyl-CoA + 0.0004 (6Z,9Z,12Z,15Z,18Z)-tetracosapentaenoyl-CoA + 0.0004 (6Z,9Z,12Z,15Z,18Z,21Z)-tetracosahexaenoyl-CoA + 0.0004 (7Z)-octadecenoyl-CoA + 0.0004 (7Z)-tetradecenoyl-CoA + 0.0014 (7Z,10Z,13Z,16Z)-docosatetraenoyl-CoA + 0.0059 (7Z,10Z,13Z,16Z,19Z)-docosapentaenoyl-CoA + 0.0004 (8Z,11Z)-eicosadienoyl-CoA + 0.0115 (8Z,11Z,14Z,17Z)-eicosatetraenoyl-CoA + 0.0004 (9E)-octadecenoyl-CoA + 0.0004 (9E)-tetradecenoyl-CoA + 0.0004 (9Z,12Z,15Z,18Z)-tetracosatetraenoyl-CoA + 0.0004 (9Z,12Z,15Z,18Z,21Z)-tetracosapentaenoyl-CoA + 0.0004 10,13,16,19-docosatetraenoyl-CoA + 0.0004 10,13,16-docosatrienoyl-CoA + 0.0004 12,15,18,21-tetracosatetraenoyl-CoA + 0.0004 13,16,19-docosatrienoyl-CoA + 0.0004 5-tetradecenoyl-CoA + 0.0004 7-hexadecenoyl-CoA + 0.0004 9-eicosenoyl-CoA + 0.0004 9-heptadecenoyl-CoA + 0.1083 arachidonyl-CoA + 0.025 cis-vaccenoyl-CoA + 0.0215 dihomo-gamma-linolenoyl-CoA + 0.0004 docosanoyl-CoA + 0.0004 eicosanoyl-CoA + 0.0029 gamma-linolenoyl-CoA + 0.0004 heneicosanoyl-CoA + 0.0004 heptadecanoyl-CoA + 0.0004 hexacosanoyl-CoA + 0.0004 hexacosenoyl-CoA + 0.0004 lauroyl-CoA + 0.0084 linolenoyl-CoA + 0.1915 linoleoyl-CoA + 0.0133 myristoyl-CoA + 0.0004 nonadecanoyl-CoA + 0.1545 oleoyl-CoA + 0.0219 palmitoleoyl-CoA + 0.222 palmitoyl-CoA + 0.0004 pentadecanoyl-CoA + 0.1498 stearoyl-CoA + 0.0004 tetracosanoyl-CoA + 0.0004 tricosanoyl-CoA + 0.0004 tridecanoyl-CoA  (cytosol)

37. MAR00545
   0.0001 (10Z)-heptadecenoyl-CoA + 0.0001 (11Z)-docosenoyl-CoA + 0.0001 (11Z)-eicosenoyl-CoA + 0.0001 (11Z,14Z)-eicosadienoyl-CoA + 0.0001 (11Z,14Z,17Z)-eicosatrienoyl-CoA + 0.0001 (13Z)-docosenoyl-CoA + 0.0001 (13Z)-eicosenoyl-CoA + 0.0001 (13Z)-octadecenoyl-CoA + 0.0001 (13Z,16Z)-docosadienoyl-CoA + 0.0001 (15Z)-tetracosenoyl-CoA + 0.0008 (4Z,7Z,10Z,13Z,16Z)-docosapentaenoyl-CoA + 0.0268 (4Z,7Z,10Z,13Z,16Z,19Z)-docosahexaenoyl-CoA + 0.0001 (5Z,8Z,11Z)-eicosatrienoyl-CoA + 0.0068 (5Z,8Z,11Z,14Z,17Z)-eicosapentaenoyl-CoA + 0.0001 (6Z,9Z)-octadecadienoyl-CoA + 0.0024 (6Z,9Z,12Z,15Z)-octadecatetraenoyl-CoA + 0.0001 (6Z,9Z,12Z,15Z,18Z)-tetracosapentaenoyl-CoA + 0.0001 (6Z,9Z,12Z,15Z,18Z,21Z)-tetracosahexaenoyl-CoA + 0.0001 (7Z)-octadecenoyl-CoA + 0.0001 (7Z)-tetradecenoyl-CoA + 0.0008 (7Z,10Z,13Z,16Z)-docosatetraenoyl-CoA + 0.0053 (7Z,10Z,13Z,16Z,19Z)-docosapentaenoyl-CoA + 0.0001 (8Z,11Z)-eicosadienoyl-CoA + 0.0001 (8Z,11Z,14Z,17Z)-eicosatetraenoyl-CoA + 0.0001 (9E)-octadecenoyl-CoA + 0.0001 (9E)-tetradecenoyl-CoA + 0.0001 (9Z,12Z,15Z,18Z)-tetracosatetraenoyl-CoA + 0.0001 (9Z,12Z,15Z,18Z,21Z)-tetracosapentaenoyl-CoA + 0.0001 10,13,16,19-docosatetraenoyl-CoA + 0.0001 10,13,16-docosatrienoyl-CoA + 0.0001 12,15,18,21-tetracosatetraenoyl-CoA + 0.0001 13,16,19-docosatrienoyl-CoA + 0.0001 5-tetradecenoyl-CoA + 0.0288 7-hexadecenoyl-CoA + 0.0001 9-eicosenoyl-CoA + 0.0001 9-heptadecenoyl-CoA + 0.0544 arachidonyl-CoA + 0.0241 cis-vaccenoyl-CoA + 0.0091 dihomo-gamma-linolenoyl-CoA + 0.0001 docosanoyl-CoA + 0.0001 eicosanoyl-CoA + 0.0048 gamma-linolenoyl-CoA + 0.0001 heneicosanoyl-CoA + 0.0001 heptadecanoyl-CoA + 0.0001 hexacosanoyl-CoA + 0.0001 hexacosenoyl-CoA + 0.0001 lauroyl-CoA + 0.0031 linolenoyl-CoA + 0.16 linoleoyl-CoA + 0.0174 myristoyl-CoA + 0.0001 nonadecanoyl-CoA + 0.2632 oleoyl-CoA + 0.0001 palmitoleoyl-CoA + 0.27 palmitoyl-CoA + 0.0001 pentadecanoyl-CoA + 0.118 stearoyl-CoA + 0.0001 tetracosanoyl-CoA + 0.0001 tricosanoyl-CoA + 0.0001 tridecanoyl-CoA → acyl-CoA-CL pool (liver tissue)  (cytosol)
   Evidence: PMID 1550861

38. MAR00546
   0.0001 (10Z)-heptadecenoyl-CoA + 0.0001 (11Z)-docosenoyl-CoA + 0.0001 (11Z)-eicosenoyl-CoA + 0.0001 (11Z,14Z)-eicosadienoyl-CoA + 0.0001 (11Z,14Z,17Z)-eicosatrienoyl-CoA + 0.0001 (13Z)-docosenoyl-CoA + 0.0001 (13Z)-eicosenoyl-CoA + 0.0001 (13Z)-octadecenoyl-CoA + 0.0001 (13Z,16Z)-docosadienoyl-CoA + 0.0001 (15Z)-tetracosenoyl-CoA + 0.0016 (4Z,7Z,10Z,13Z,16Z)-docosapentaenoyl-CoA + 0.0081 (4Z,7Z,10Z,13Z,16Z,19Z)-docosahexaenoyl-CoA + 0.0001 (5Z,8Z,11Z)-eicosatrienoyl-CoA + 0.0003 (5Z,8Z,11Z,14Z,17Z)-eicosapentaenoyl-CoA + 0.0001 (6Z,9Z)-octadecadienoyl-CoA + 0.0025 (6Z,9Z,12Z,15Z)-octadecatetraenoyl-CoA + 0.0001 (6Z,9Z,12Z,15Z,18Z)-tetracosapentaenoyl-CoA + 0.0001 (6Z,9Z,12Z,15Z,18Z,21Z)-tetracosahexaenoyl-CoA + 0.0001 (7Z)-octadecenoyl-CoA + 0.0001 (7Z)-tetradecenoyl-CoA + 0.0032 (7Z,10Z,13Z,16Z)-docosatetraenoyl-CoA + 0.0018 (7Z,10Z,13Z,16Z,19Z)-docosapentaenoyl-CoA + 0.0001 (8Z,11Z)-eicosadienoyl-CoA + 0.0001 (8Z,11Z,14Z,17Z)-eicosatetraenoyl-CoA + 0.0001 (9E)-octadecenoyl-CoA + 0.0001 (9E)-tetradecenoyl-CoA + 0.0001 (9Z,12Z,15Z,18Z)-tetracosatetraenoyl-CoA + 0.0001 (9Z,12Z,15Z,18Z,21Z)-tetracosapentaenoyl-CoA + 0.0001 10,13,16,19-docosatetraenoyl-CoA + 0.0001 10,13,16-docosatrienoyl-CoA + 0.0001 12,15,18,21-tetracosatetraenoyl-CoA + 0.0001 13,16,19-docosatrienoyl-CoA + 0.0001 5-tetradecenoyl-CoA + 0.0229 7-hexadecenoyl-CoA + 0.0001 9-eicosenoyl-CoA + 0.0001 9-heptadecenoyl-CoA + 0.0521 arachidonyl-CoA + 0.0217 cis-vaccenoyl-CoA + 0.0023 dihomo-gamma-linolenoyl-CoA + 0.0001 docosanoyl-CoA + 0.0001 eicosanoyl-CoA + 0.003 gamma-linolenoyl-CoA + 0.0001 heneicosanoyl-CoA + 0.0001 heptadecanoyl-CoA + 0.0001 hexacosanoyl-CoA + 0.0001 hexacosenoyl-CoA + 0.0001 lauroyl-CoA + 0.0119 linolenoyl-CoA + 0.281 linoleoyl-CoA + 0.0024 myristoyl-CoA + 0.0001 nonadecanoyl-CoA + 0.4226 oleoyl-CoA + 0.0001 palmitoleoyl-CoA + 0.12 palmitoyl-CoA + 0.0001 pentadecanoyl-CoA + 0.0384 stearoyl-CoA + 0.0001 tetracosanoyl-CoA + 0.0001 tricosanoyl-CoA + 0.0001 tridecanoyl-CoA → acyl-CoA-LD-TG2 pool (liver tissue)  (cytosol)
   Evidence: PMID 16137923

39. MAR00547
   0.0001 (10Z)-heptadecenoyl-CoA + 0.0001 (11Z)-docosenoyl-CoA + 0.0001 (11Z)-eicosenoyl-CoA + 0.0001 (11Z,14Z)-eicosadienoyl-CoA + 0.0001 (11Z,14Z,17Z)-eicosatrienoyl-CoA + 0.0001 (13Z)-docosenoyl-CoA + 0.0001 (13Z)-eicosenoyl-CoA + 0.0001 (13Z)-octadecenoyl-CoA + 0.0001 (13Z,16Z)-docosadienoyl-CoA + 0.0001 (15Z)-tetracosenoyl-CoA + 0.0011 (4Z,7Z,10Z,13Z,16Z)-docosapentaenoyl-CoA + 0.0221 (4Z,7Z,10Z,13Z,16Z,19Z)-docosahexaenoyl-CoA + 0.0001 (5Z,8Z,11Z)-eicosatrienoyl-CoA + 0.0035 (5Z,8Z,11Z,14Z,17Z)-eicosapentaenoyl-CoA + 0.0001 (6Z,9Z)-octadecadienoyl-CoA + 0.0026 (6Z,9Z,12Z,15Z)-octadecatetraenoyl-CoA + 0.0001 (6Z,9Z,12Z,15Z,18Z)-tetracosapentaenoyl-CoA + 0.0001 (6Z,9Z,12Z,15Z,18Z,21Z)-tetracosahexaenoyl-CoA + 0.0001 (7Z)-octadecenoyl-CoA + 0.0001 (7Z)-tetradecenoyl-CoA + 0.0022 (7Z,10Z,13Z,16Z)-docosatetraenoyl-CoA + 0.0038 (7Z,10Z,13Z,16Z,19Z)-docosapentaenoyl-CoA + 0.0001 (8Z,11Z)-eicosadienoyl-CoA + 0.0001 (8Z,11Z,14Z,17Z)-eicosatetraenoyl-CoA + 0.0001 (9E)-octadecenoyl-CoA + 0.0001 (9E)-tetradecenoyl-CoA + 0.0001 (9Z,12Z,15Z,18Z)-tetracosatetraenoyl-CoA + 0.0001 (9Z,12Z,15Z,18Z,21Z)-tetracosapentaenoyl-CoA + 0.0001 10,13,16,19-docosatetraenoyl-CoA + 0.0001 10,13,16-docosatrienoyl-CoA + 0.0001 12,15,18,21-tetracosatetraenoyl-CoA + 0.0001 13,16,19-docosatrienoyl-CoA + 0.0001 5-tetradecenoyl-CoA + 0.014 7-hexadecenoyl-CoA + 0.0001 9-eicosenoyl-CoA + 0.0001 9-heptadecenoyl-CoA + 0.0264 arachidonyl-CoA + 0.0194 cis-vaccenoyl-CoA + 0.0141 dihomo-gamma-linolenoyl-CoA + 0.0001 docosanoyl-CoA + 0.0001 eicosanoyl-CoA + 0.0081 gamma-linolenoyl-CoA + 0.0001 heneicosanoyl-CoA + 0.0001 heptadecanoyl-CoA + 0.0001 hexacosanoyl-CoA + 0.0001 hexacosenoyl-CoA + 0.0001 lauroyl-CoA + 0.0023 linolenoyl-CoA + 0.278 linoleoyl-CoA + 0.003 myristoyl-CoA + 0.0001 nonadecanoyl-CoA + 0.4519 oleoyl-CoA + 0.0001 palmitoleoyl-CoA + 0.0849 palmitoyl-CoA + 0.0001 pentadecanoyl-CoA + 0.0584 stearoyl-CoA + 0.0001 tetracosanoyl-CoA + 0.0001 tricosanoyl-CoA + 0.0001 tridecanoyl-CoA → acyl-CoA-LD-TG3 pool (liver tissue)  (cytosol)
   Evidence: PMID 16137924

40. MAR00548
   0.0005 (10Z)-heptadecenoyl-CoA + 0.0005 (11Z)-docosenoyl-CoA + 0.0005 (11Z)-eicosenoyl-CoA + 0.0005 (11Z,14Z)-eicosadienoyl-CoA + 0.0005 (11Z,14Z,17Z)-eicosatrienoyl-CoA + 0.0005 (13Z)-docosenoyl-CoA + 0.0005 (13Z)-eicosenoyl-CoA + 0.0005 (13Z)-octadecenoyl-CoA + 0.0005 (13Z,16Z)-docosadienoyl-CoA + 0.0005 (15Z)-tetracosenoyl-CoA + 0.0039 (4Z,7Z,10Z,13Z,16Z)-docosapentaenoyl-CoA + 0.0252 (4Z,7Z,10Z,13Z,16Z,19Z)-docosahexaenoyl-CoA + 0.0005 (5Z,8Z,11Z)-eicosatrienoyl-CoA + 0.0109 (5Z,8Z,11Z,14Z,17Z)-eicosapentaenoyl-CoA + 0.0005 (6Z,9Z)-octadecadienoyl-CoA + 0.0026 (6Z,9Z,12Z,15Z)-octadecatetraenoyl-CoA + 0.0005 (6Z,9Z,12Z,15Z,18Z)-tetracosapentaenoyl-CoA + 0.0005 (6Z,9Z,12Z,15Z,18Z,21Z)-tetracosahexaenoyl-CoA + 0.0005 (7Z)-octadecenoyl-CoA + 0.0005 (7Z)-tetradecenoyl-CoA + 0.0011 (7Z,10Z,13Z,16Z)-docosatetraenoyl-CoA + 0.0056 (7Z,10Z,13Z,16Z,19Z)-docosapentaenoyl-CoA + 0.0005 (8Z,11Z)-eicosadienoyl-CoA + 0.0178 (8Z,11Z,14Z,17Z)-eicosatetraenoyl-CoA + 0.0005 (9E)-octadecenoyl-CoA + 0.0005 (9E)-tetradecenoyl-CoA + 0.0005 (9Z,12Z,15Z,18Z)-tetracosatetraenoyl-CoA + 0.0005 (9Z,12Z,15Z,18Z,21Z)-tetracosapentaenoyl-CoA + 0.0005 10,13,16,19-docosatetraenoyl-CoA + 0.0005 10,13,16-docosatrienoyl-CoA + 0.0005 12,15,18,21-tetracosatetraenoyl-CoA + 0.0005 13,16,19-docosatrienoyl-CoA + 0.0005 5-tetradecenoyl-CoA + 0.0105 7-hexadecenoyl-CoA + 0.0005 9-eicosenoyl-CoA + 0.0005 9-heptadecenoyl-CoA + 0.0709 arachidonyl-CoA + 0.0271 cis-vaccenoyl-CoA + 0.0228 dihomo-gamma-linolenoyl-CoA + 0.0005 docosanoyl-CoA + 0.0005 eicosanoyl-CoA + 0.0036 gamma-linolenoyl-CoA + 0.0005 heneicosanoyl-CoA + 0.0005 heptadecanoyl-CoA + 0.0005 hexacosanoyl-CoA + 0.0005 hexacosenoyl-CoA + 0.0005 lauroyl-CoA + 0.0047 linolenoyl-CoA + 0.2479 linoleoyl-CoA + 0.0054 myristoyl-CoA + 0.0005 nonadecanoyl-CoA + 0.1143 oleoyl-CoA + 0.0005 palmitoleoyl-CoA + 0.2781 palmitoyl-CoA + 0.0005 pentadecanoyl-CoA + 0.1271 stearoyl-CoA + 0.0005 tetracosanoyl-CoA + 0.0005 tricosanoyl-CoA + 0.0005 tridecanoyl-CoA → acyl-CoA-LD-PC pool (liver tissue)  (cytosol)
   Evidence: PMID 16137925

41. MAR00549
   0.0005 (10Z)-heptadecenoyl-CoA + 0.0005 (11Z)-docosenoyl-CoA + 0.0005 (11Z)-eicosenoyl-CoA + 0.0005 (11Z,14Z)-eicosadienoyl-CoA + 0.0005 (11Z,14Z,17Z)-eicosatrienoyl-CoA + 0.0005 (13Z)-docosenoyl-CoA + 0.0005 (13Z)-eicosenoyl-CoA + 0.0005 (13Z)-octadecenoyl-CoA + 0.0005 (13Z,16Z)-docosadienoyl-CoA + 0.0005 (15Z)-tetracosenoyl-CoA + 0.0052 (4Z,7Z,10Z,13Z,16Z)-docosapentaenoyl-CoA + 0.0459 (4Z,7Z,10Z,13Z,16Z,19Z)-docosahexaenoyl-CoA + 0.0005 (5Z,8Z,11Z)-eicosatrienoyl-CoA + 0.0221 (5Z,8Z,11Z,14Z,17Z)-eicosapentaenoyl-CoA + 0.0005 (6Z,9Z)-octadecadienoyl-CoA + 0.0025 (6Z,9Z,12Z,15Z)-octadecatetraenoyl-CoA + 0.0005 (6Z,9Z,12Z,15Z,18Z)-tetracosapentaenoyl-CoA + 0.0005 (6Z,9Z,12Z,15Z,18Z,21Z)-tetracosahexaenoyl-CoA + 0.0005 (7Z)-octadecenoyl-CoA + 0.0005 (7Z)-tetradecenoyl-CoA + 0.0007 (7Z,10Z,13Z,16Z)-docosatetraenoyl-CoA + 0.0067 (7Z,10Z,13Z,16Z,19Z)-docosapentaenoyl-CoA + 0.0005 (8Z,11Z)-eicosadienoyl-CoA + 0.0163 (8Z,11Z,14Z,17Z)-eicosatetraenoyl-CoA + 0.0005 (9E)-octadecenoyl-CoA + 0.0005 (9E)-tetradecenoyl-CoA + 0.0005 (9Z,12Z,15Z,18Z)-tetracosatetraenoyl-CoA + 0.0005 (9Z,12Z,15Z,18Z,21Z)-tetracosapentaenoyl-CoA + 0.0005 10,13,16,19-docosatetraenoyl-CoA + 0.0005 10,13,16-docosatrienoyl-CoA + 0.0005 12,15,18,21-tetracosatetraenoyl-CoA + 0.0005 13,16,19-docosatrienoyl-CoA + 0.0005 5-tetradecenoyl-CoA + 0.0327 7-hexadecenoyl-CoA + 0.0005 9-eicosenoyl-CoA + 0.0005 9-heptadecenoyl-CoA + 0.2125 arachidonyl-CoA + 0.0285 cis-vaccenoyl-CoA + 0.0411 dihomo-gamma-linolenoyl-CoA + 0.0005 docosanoyl-CoA + 0.0005 eicosanoyl-CoA + 0.0011 gamma-linolenoyl-CoA + 0.0005 heneicosanoyl-CoA + 0.0005 heptadecanoyl-CoA + 0.0005 hexacosanoyl-CoA + 0.0005 hexacosenoyl-CoA + 0.0005 lauroyl-CoA + 0.0166 linolenoyl-CoA + 0.1312 linoleoyl-CoA + 0.0319 myristoyl-CoA + 0.0005 nonadecanoyl-CoA + 0.0619 oleoyl-CoA + 0.0005 palmitoleoyl-CoA + 0.1243 palmitoyl-CoA + 0.0005 pentadecanoyl-CoA + 0.1983 stearoyl-CoA + 0.0005 tetracosanoyl-CoA + 0.0005 tricosanoyl-CoA + 0.0005 tridecanoyl-CoA → acyl-CoA-LD-PE pool (liver tissue)  (cytosol)
   Evidence: PMID 16137926

42. MAR00550
   0.0005 (10Z)-heptadecenoyl-CoA + 0.0005 (11Z)-docosenoyl-CoA + 0.0005 (11Z)-eicosenoyl-CoA + 0.0005 (11Z,14Z)-eicosadienoyl-CoA + 0.0005 (11Z,14Z,17Z)-eicosatrienoyl-CoA + 0.0005 (13Z)-docosenoyl-CoA + 0.0005 (13Z)-eicosenoyl-CoA + 0.0005 (13Z)-octadecenoyl-CoA + 0.0005 (13Z,16Z)-docosadienoyl-CoA + 0.0005 (15Z)-tetracosenoyl-CoA + 0.0055 (4Z,7Z,10Z,13Z,16Z)-docosapentaenoyl-CoA + 0.0931 (4Z,7Z,10Z,13Z,16Z,19Z)-docosahexaenoyl-CoA + 0.0005 (5Z,8Z,11Z)-eicosatrienoyl-CoA + 0.0286 (5Z,8Z,11Z,14Z,17Z)-eicosapentaenoyl-CoA + 0.0005 (6Z,9Z)-octadecadienoyl-CoA + 0.0025 (6Z,9Z,12Z,15Z)-octadecatetraenoyl-CoA + 0.0005 (6Z,9Z,12Z,15Z,18Z)-tetracosapentaenoyl-CoA + 0.0005 (6Z,9Z,12Z,15Z,18Z,21Z)-tetracosahexaenoyl-CoA + 0.0005 (7Z)-octadecenoyl-CoA + 0.0005 (7Z)-tetradecenoyl-CoA + 0.0043 (7Z,10Z,13Z,16Z)-docosatetraenoyl-CoA + 0.0329 (7Z,10Z,13Z,16Z,19Z)-docosapentaenoyl-CoA + 0.0005 (8Z,11Z)-eicosadienoyl-CoA + 0.0174 (8Z,11Z,14Z,17Z)-eicosatetraenoyl-CoA + 0.0005 (9E)-octadecenoyl-CoA + 0.0005 (9E)-tetradecenoyl-CoA + 0.0005 (9Z,12Z,15Z,18Z)-tetracosatetraenoyl-CoA + 0.0005 (9Z,12Z,15Z,18Z,21Z)-tetracosapentaenoyl-CoA + 0.0005 10,13,16,19-docosatetraenoyl-CoA + 0.0005 10,13,16-docosatrienoyl-CoA + 0.0005 12,15,18,21-tetracosatetraenoyl-CoA + 0.0005 13,16,19-docosatrienoyl-CoA + 0.0005 5-tetradecenoyl-CoA + 0.0058 7-hexadecenoyl-CoA + 0.0005 9-eicosenoyl-CoA + 0.0005 9-heptadecenoyl-CoA + 0.2005 arachidonyl-CoA + 0.0131 cis-vaccenoyl-CoA + 0.0089 dihomo-gamma-linolenoyl-CoA + 0.0005 docosanoyl-CoA + 0.0005 eicosanoyl-CoA + 0.0011 gamma-linolenoyl-CoA + 0.0005 heneicosanoyl-CoA + 0.0005 heptadecanoyl-CoA + 0.0005 hexacosanoyl-CoA + 0.0005 hexacosenoyl-CoA + 0.0005 lauroyl-CoA + 0.0035 linolenoyl-CoA + 0.0177 linoleoyl-CoA + 0.0055 myristoyl-CoA + 0.0005 nonadecanoyl-CoA + 0.0323 oleoyl-CoA + 0.0005 palmitoleoyl-CoA + 0.0337 palmitoyl-CoA + 0.0005 pentadecanoyl-CoA + 0.4731 stearoyl-CoA + 0.0005 tetracosanoyl-CoA + 0.0005 tricosanoyl-CoA + 0.0005 tridecanoyl-CoA → acyl-CoA-LD-PS pool (liver tissue)  (cytosol)
   Evidence: PMID 16137927

43. MAR00551
   0.0005 (10Z)-heptadecenoyl-CoA + 0.0005 (11Z)-docosenoyl-CoA + 0.0005 (11Z)-eicosenoyl-CoA + 0.0005 (11Z,14Z)-eicosadienoyl-CoA + 0.0005 (11Z,14Z,17Z)-eicosatrienoyl-CoA + 0.0005 (13Z)-docosenoyl-CoA + 0.0005 (13Z)-eicosenoyl-CoA + 0.0005 (13Z)-octadecenoyl-CoA + 0.0005 (13Z,16Z)-docosadienoyl-CoA + 0.0005 (15Z)-tetracosenoyl-CoA + 0.0124 (4Z,7Z,10Z,13Z,16Z)-docosapentaenoyl-CoA + 0.0269 (4Z,7Z,10Z,13Z,16Z,19Z)-docosahexaenoyl-CoA + 0.0005 (5Z,8Z,11Z)-eicosatrienoyl-CoA + 0.0043 (5Z,8Z,11Z,14Z,17Z)-eicosapentaenoyl-CoA + 0.0005 (6Z,9Z)-octadecadienoyl-CoA + 0.0027 (6Z,9Z,12Z,15Z)-octadecatetraenoyl-CoA + 0.0005 (6Z,9Z,12Z,15Z,18Z)-tetracosapentaenoyl-CoA + 0.0005 (6Z,9Z,12Z,15Z,18Z,21Z)-tetracosahexaenoyl-CoA + 0.0005 (7Z)-octadecenoyl-CoA + 0.0005 (7Z)-tetradecenoyl-CoA + 0.0031 (7Z,10Z,13Z,16Z)-docosatetraenoyl-CoA + 0.0101 (7Z,10Z,13Z,16Z,19Z)-docosapentaenoyl-CoA + 0.0005 (8Z,11Z)-eicosadienoyl-CoA + 0.0179 (8Z,11Z,14Z,17Z)-eicosatetraenoyl-CoA + 0.0005 (9E)-octadecenoyl-CoA + 0.0005 (9E)-tetradecenoyl-CoA + 0.0005 (9Z,12Z,15Z,18Z)-tetracosatetraenoyl-CoA + 0.0005 (9Z,12Z,15Z,18Z,21Z)-tetracosapentaenoyl-CoA + 0.0005 10,13,16,19-docosatetraenoyl-CoA + 0.0005 10,13,16-docosatrienoyl-CoA + 0.0005 12,15,18,21-tetracosatetraenoyl-CoA + 0.0005 13,16,19-docosatrienoyl-CoA + 0.0005 5-tetradecenoyl-CoA + 0.0053 7-hexadecenoyl-CoA + 0.0005 9-eicosenoyl-CoA + 0.0005 9-heptadecenoyl-CoA + 0.2118 arachidonyl-CoA + 0.0266 cis-vaccenoyl-CoA + 0.0228 dihomo-gamma-linolenoyl-CoA + 0.0005 docosanoyl-CoA + 0.0005 eicosanoyl-CoA + 0.0012 gamma-linolenoyl-CoA + 0.0005 heneicosanoyl-CoA + 0.0005 heptadecanoyl-CoA + 0.0005 hexacosanoyl-CoA + 0.0005 hexacosenoyl-CoA + 0.0005 lauroyl-CoA + 0.0019 linolenoyl-CoA + 0.0678 linoleoyl-CoA + 0.0056 myristoyl-CoA + 0.0005 nonadecanoyl-CoA + 0.136 oleoyl-CoA + 0.0005 palmitoleoyl-CoA + 0.0678 palmitoyl-CoA + 0.0005 pentadecanoyl-CoA + 0.3553 stearoyl-CoA + 0.0005 tetracosanoyl-CoA + 0.0005 tricosanoyl-CoA + 0.0005 tridecanoyl-CoA → acyl-CoA-LD-PI pool (liver tissue)  (cytosol)
   Evidence: PMID 16137928

44. MAR00552
   0.002 (10Z)-heptadecenoyl-CoA + 0.002 (11Z)-docosenoyl-CoA + 0.002 (11Z)-eicosenoyl-CoA + 0.002 (11Z,14Z)-eicosadienoyl-CoA + 0.002 (11Z,14Z,17Z)-eicosatrienoyl-CoA + 0.002 (13Z)-docosenoyl-CoA + 0.002 (13Z)-eicosenoyl-CoA + 0.002 (13Z)-octadecenoyl-CoA + 0.002 (13Z,16Z)-docosadienoyl-CoA + 0.002 (15Z)-tetracosenoyl-CoA + 0.002 (4Z,7Z,10Z,13Z,16Z)-docosapentaenoyl-CoA + 0.003 (4Z,7Z,10Z,13Z,16Z,19Z)-docosahexaenoyl-CoA + 0.002 (5Z,8Z,11Z)-eicosatrienoyl-CoA + 0.0068 (5Z,8Z,11Z,14Z,17Z)-eicosapentaenoyl-CoA + 0.002 (6Z,9Z)-octadecadienoyl-CoA + 0.002 (6Z,9Z,12Z,15Z)-octadecatetraenoyl-CoA + 0.002 (6Z,9Z,12Z,15Z,18Z)-tetracosapentaenoyl-CoA + 0.002 (6Z,9Z,12Z,15Z,18Z,21Z)-tetracosahexaenoyl-CoA + 0.002 (7Z)-octadecenoyl-CoA + 0.002 (7Z)-tetradecenoyl-CoA + 0.002 (7Z,10Z,13Z,16Z)-docosatetraenoyl-CoA + 0.002 (7Z,10Z,13Z,16Z,19Z)-docosapentaenoyl-CoA + 0.002 (8Z,11Z)-eicosadienoyl-CoA + 0.002 (8Z,11Z,14Z,17Z)-eicosatetraenoyl-CoA + 0.002 (9E)-octadecenoyl-CoA + 0.002 (9E)-tetradecenoyl-CoA + 0.002 (9Z,12Z,15Z,18Z)-tetracosatetraenoyl-CoA + 0.002 (9Z,12Z,15Z,18Z,21Z)-tetracosapentaenoyl-CoA + 0.002 10,13,16,19-docosatetraenoyl-CoA + 0.002 10,13,16-docosatrienoyl-CoA + 0.002 12,15,18,21-tetracosatetraenoyl-CoA + 0.002 13,16,19-docosatrienoyl-CoA + 0.002 5-tetradecenoyl-CoA + 0.0358 7-hexadecenoyl-CoA + 0.002 9-eicosenoyl-CoA + 0.002 9-heptadecenoyl-CoA + 0.0136 arachidonyl-CoA + 0.0453 cis-vaccenoyl-CoA + 0.002 dihomo-gamma-linolenoyl-CoA + 0.002 docosanoyl-CoA + 0.002 eicosanoyl-CoA + 0.002 gamma-linolenoyl-CoA + 0.002 heneicosanoyl-CoA + 0.002 heptadecanoyl-CoA + 0.002 hexacosanoyl-CoA + 0.002 hexacosenoyl-CoA + 0.002 lauroyl-CoA + 0.0075 linolenoyl-CoA + 0.025 linoleoyl-CoA + 0.011 myristoyl-CoA + 0.002 nonadecanoyl-CoA + 0.061 oleoyl-CoA + 0.002 palmitoleoyl-CoA + 0.557 palmitoyl-CoA + 0.002 pentadecanoyl-CoA + 0.138 stearoyl-CoA + 0.002 tetracosanoyl-CoA + 0.002 tricosanoyl-CoA + 0.002 tridecanoyl-CoA → acyl-CoA-LD-SM pool (liver tissue)  (cytosol)
   Evidence: PMID 16137929

45. MAR00553
   0.0001 (10Z)-heptadecenoyl-CoA + 0.0001 (11Z)-docosenoyl-CoA + 0.0001 (11Z)-eicosenoyl-CoA + 0.0001 (11Z,14Z)-eicosadienoyl-CoA + 0.0001 (11Z,14Z,17Z)-eicosatrienoyl-CoA + 0.0001 (13Z)-docosenoyl-CoA + 0.0001 (13Z)-eicosenoyl-CoA + 0.0001 (13Z)-octadecenoyl-CoA + 0.0001 (13Z,16Z)-docosadienoyl-CoA + 0.0001 (15Z)-tetracosenoyl-CoA + 0.0016 (4Z,7Z,10Z,13Z,16Z)-docosapentaenoyl-CoA + 0.0081 (4Z,7Z,10Z,13Z,16Z,19Z)-docosahexaenoyl-CoA + 0.0001 (5Z,8Z,11Z)-eicosatrienoyl-CoA + 0.0003 (5Z,8Z,11Z,14Z,17Z)-eicosapentaenoyl-CoA + 0.0001 (6Z,9Z)-octadecadienoyl-CoA + 0.0025 (6Z,9Z,12Z,15Z)-octadecatetraenoyl-CoA + 0.0001 (6Z,9Z,12Z,15Z,18Z)-tetracosapentaenoyl-CoA + 0.0001 (6Z,9Z,12Z,15Z,18Z,21Z)-tetracosahexaenoyl-CoA + 0.0001 (7Z)-octadecenoyl-CoA + 0.0001 (7Z)-tetradecenoyl-CoA + 0.0032 (7Z,10Z,13Z,16Z)-docosatetraenoyl-CoA + 0.0018 (7Z,10Z,13Z,16Z,19Z)-docosapentaenoyl-CoA + 0.0001 (8Z,11Z)-eicosadienoyl-CoA + 0.0001 (8Z,11Z,14Z,17Z)-eicosatetraenoyl-CoA + 0.0001 (9E)-octadecenoyl-CoA + 0.0001 (9E)-tetradecenoyl-CoA + 0.0001 (9Z,12Z,15Z,18Z)-tetracosatetraenoyl-CoA + 0.0001 (9Z,12Z,15Z,18Z,21Z)-tetracosapentaenoyl-CoA + 0.0001 10,13,16,19-docosatetraenoyl-CoA + 0.0001 10,13,16-docosatrienoyl-CoA + 0.0001 12,15,18,21-tetracosatetraenoyl-CoA + 0.0001 13,16,19-docosatrienoyl-CoA + 0.0001 5-tetradecenoyl-CoA + 0.0229 7-hexadecenoyl-CoA + 0.0001 9-eicosenoyl-CoA + 0.0001 9-heptadecenoyl-CoA + 0.0521 arachidonyl-CoA + 0.0217 cis-vaccenoyl-CoA + 0.0023 dihomo-gamma-linolenoyl-CoA + 0.0001 docosanoyl-CoA + 0.0001 eicosanoyl-CoA + 0.003 gamma-linolenoyl-CoA + 0.0001 heneicosanoyl-CoA + 0.0001 heptadecanoyl-CoA + 0.0001 hexacosanoyl-CoA + 0.0001 hexacosenoyl-CoA + 0.0001 lauroyl-CoA + 0.0119 linolenoyl-CoA + 0.281 linoleoyl-CoA + 0.0024 myristoyl-CoA + 0.0001 nonadecanoyl-CoA + 0.4226 oleoyl-CoA + 0.0001 palmitoleoyl-CoA + 0.12 palmitoyl-CoA + 0.0001 pentadecanoyl-CoA + 0.0384 stearoyl-CoA + 0.0001 tetracosanoyl-CoA + 0.0001 tricosanoyl-CoA + 0.0001 tridecanoyl-CoA → acyl-CoA-bile-PC pool  (cytosol)
   Evidence: PMID 3111757

46. cholesterol-ester pool formation and breakdown (MAR10038)
   cholesterol-ester pool ⇌ 0.0004 cholesterol-ester-10,13,16,19-docosa + 0.0004 cholesterol-ester-10,13,16-docosa + 0.0004 cholesterol-ester-10-hepta + 0.0004 cholesterol-ester-11,14,17-eico + 0.0004 cholesterol-ester-11,14-eicosa + 0.0004 cholesterol-ester-11-docose + 0.0004 cholesterol-ester-11-eico + 0.0004 cholesterol-ester-12,15,18,21-tetracosa + 0.0004 cholesterol-ester-13,16,19-doco + 0.0004 cholesterol-ester-13,16-docosa + 0.0004 cholesterol-ester-13-docose + 0.0004 cholesterol-ester-13-eicose + 0.0004 cholesterol-ester-13-octade + 0.0004 cholesterol-ester-15-tetra + 0.0278 cholesterol-ester-4,7,10,13,16,19-doco + 0.0038 cholesterol-ester-4,7,10,13,16-docosa + 0.0116 cholesterol-ester-5,8,11,14,17-eico + 0.0004 cholesterol-ester-5,8,11-eico + 0.0004 cholesterol-ester-5-tetra + 0.0004 cholesterol-ester-6,9,12,15,18,21-tetra + 0.0004 cholesterol-ester-6,9,12,15,18-tetraco + 0.0025 cholesterol-ester-6,9,12,15-octa + 0.0004 cholesterol-ester-6,9-octa + 0.0059 cholesterol-ester-7,10,13,16,19-docosa + 0.0014 cholesterol-ester-7,10,13,16-docosa + 0.0004 cholesterol-ester-7-hexa + 0.0004 cholesterol-ester-7-octade + 0.0004 cholesterol-ester-7-tetrade + 0.0115 cholesterol-ester-8,11,14,17-eico + 0.0004 cholesterol-ester-8,11-eico + 0.0004 cholesterol-ester-9,12,15,18,21-tetra + 0.0004 cholesterol-ester-9,12,15,18-tetraco + 0.0004 cholesterol-ester-9-eicose + 0.0004 cholesterol-ester-9-heptade + 0.0004 cholesterol-ester-9-octa + 0.0004 cholesterol-ester-9-tetrade + 0.1083 cholesterol-ester-arach + 0.025 cholesterol-ester-cis-vac + 0.0215 cholesterol-ester-dihomo-gamma + 0.0004 cholesterol-ester-docosa + 0.0004 cholesterol-ester-eico + 0.0029 cholesterol-ester-gamma-lin + 0.0004 cholesterol-ester-heneico + 0.0004 cholesterol-ester-hepta + 0.0004 cholesterol-ester-hexacosa + 0.0004 cholesterol-ester-hexecose + 0.0004 cholesterol-ester-laur + 0.1915 cholesterol-ester-lin + 0.0084 cholesterol-ester-linolen + 0.0133 cholesterol-ester-myrist + 0.0004 cholesterol-ester-nanode + 0.1545 cholesterol-ester-ol + 0.222 cholesterol-ester-palm + 0.0219 cholesterol-ester-palmn + 0.0004 cholesterol-ester-penta + 0.1498 cholesterol-ester-stea + 0.0004 cholesterol-ester-tetraco + 0.0004 cholesterol-ester-trico + 0.0004 cholesterol-ester-tridec  (endoplasmic reticulum)